Lipoprotein biosynthesis (signal peptide cleavage) in Amycolatopsis thermoflava

Class: Protein modification. Proteins placed by automatic annotation (unreviewed entries).

Other members. Genes: lspA (EDD35_0542, A0A3N2GNR8)
